Pathway: Ascorbate and aldarate metabolism - Aeromonas sp. 2692-1
KEGG pathway aej00053
Organism: Aeromonas sp. 2692-1 (Prokaryotes > Bacteria > other Gammaproteobacteria > Aeromonas)
Derived from the reference map by orthology, which does not show that the pathway is active here.
Class: Metabolism > Carbohydrate metabolism

UDP-GlcA/GalA biosynthesis, UDP-Glc => UDP-GlcA => UDP-GalA (module M00999, complete in this genome):
Step 1: UDP-glucose => UDP-glucuronate. UDP-glucose + H2O + 2 NAD+ <=> UDP-glucuronate + 2 NADH + 2 H+ (R00286, EC 1.1.1.22). Catalysed by UDPglucose 6-dehydrogenase: E5E97_09540.
Step 2: UDP-glucuronate <=> UDP-D-galacturonate (R01385, EC 5.1.3.6). Catalysed by UDP-glucuronate 4-epimerase: E5E97_09385.

Further reactions:
  Ascorbate => L-Ascorbate 6-phosphate. Protein N(pi)-phospho-L-histidine + Ascorbate <=> Protein histidine + L-Ascorbate 6-phosphate (R07671, EC 2.7.1.194). Catalysed by ascorbate PTS system EIIA or EIIAB component: E5E97_05060; ascorbate PTS system EIIB component: E5E97_05055; ascorbate PTS system EIIC component: E5E97_05050.
  L-Ribulose 5-phosphate <=> D-Xylulose 5-phosphate (R05850, EC 5.1.3.4). Catalysed by L-ribulose-5-phosphate 4-epimerase: E5E97_14740.

Compounds on the reference map, across all species:
Pyruvate; 2-Oxoglutarate; UDP-glucose; Ascorbate; GDP-mannose; myo-Inositol; UDP-glucuronate; D-Glucuronate; D-Arabinose; D-Xylulose 5-phosphate; L-Arabinose; D-Galacturonate; 2,5-Dioxopentanoate; L-Arabinonate; D-Tagaturonate; UDP-D-galacturonate; 3-Dehydro-L-gulonate; D-Arabinono-1,4-lactone; 5-Dehydro-4-deoxy-D-glucarate; 2-Dehydro-3-deoxy-L-arabinonate; L-Gulonate; D-Glucarate; D-Arabinonate; D-Galactarate; L-Gulono-1,4-lactone; Monodehydroascorbate; L-Ribulose 5-phosphate; L-Arabinono-1,4-lactone; L-Galactono-1,4-lactone; 2-Hydroxy-3-oxopropanoate; Threonate; L-Galactose; GDP-L-galactose; D-Glucuronolactone; beta-D-Glucuronoside; 3-Dehydro-L-threonate; L-xylo-Hexulonolactone; L-Xylulose 5-phosphate; 2-Dehydro-3-deoxy-D-xylonate; 2-Dehydro-3-deoxy-D-glucarate; 1-Phospho-alpha-D-galacturonate; (4R,5S)-4,5,6-Trihydroxy-2,3-dioxohexanoate; D-Glucuronate 1-phosphate; L-Xylonate; L-Lyxonate; Dehydroascorbate; Dehydro-D-arabinono-1,4-lactone; 3-Dehydro-L-gulonate 6-phosphate; L-Gulose; L-Gulose 1-phosphate; GDP-L-gulose; beta-L-Galactose 1-phosphate; L-Galactonate; L-Ascorbate 6-phosphate; D-Galactaro-1,5-lactone; D-Galactaro-1,4-lactone; L-Galactono-1,5-lactone

Modules complete in this genome:
  UDP-GlcA/GalA biosynthesis, UDP-Glc => UDP-GlcA => UDP-GalA (M00999)

Related pathways:
  Citrate cycle (TCA cycle); Pentose and glucuronate interconversions; Fructose and mannose metabolism; Amino sugar and nucleotide sugar metabolism; Glyoxylate and dicarboxylate metabolism
